FAD biosynthesis in Paracoccus haeundaensis

Class: Cofactor biosynthesis. Proteins placed by automatic annotation (unreviewed entries).

Sub-pathway: FAD from FMN
Step 1 of 1: FAD synthase (EC 2.7.7.2); riboflavin kinase (EC 2.7.1.26). Genes: FHD67_13850 (A0A5C4R4A5)
  FMN + ATP + H(+) = FAD + diphosphate [RHEA:17237]
  riboflavin + ATP = FMN + ADP + H(+) [RHEA:14357]
